L-phenylalanine biosynthesis in Lacipirellula limnantheis

Class: Amino-acid biosynthesis. Proteins placed by automatic annotation (unreviewed entries).

Sub-pathway: phenylpyruvate from prephenate
Step 1 of 1: prephenate dehydratase (EC 4.2.1.51); chorismate mutase (EC 5.4.99.5). Genes: pheA (I41_19110, A0A517TWI1)
  prephenate + H(+) = 3-phenylpyruvate + CO2 + H2O [RHEA:21648]
  chorismate = prephenate [RHEA:13897]
